# RNA processing > organelle machinery > RNA modification > C-to-U RNA editing > RNA editing factor (OZ)

Organism: Elaeis guineensis
Source: MapMan bin assignment (PLAZA 5.0)

Genes assigned to this bin (4):
p5.00_sc00001_p0614 p5.00_sc00001_p0649 p5.00_sc00003_p0397 p5.00_sc00009_p0008

Identifier: 16.11.3.3.3
Parent bin: RNA processing > organelle machinery > RNA modification > C-to-U RNA editing
